# Lipopolysaccharide biosynthesis - Enterovibrio litoreus
KEGG pathway elit00540
Organism: Enterovibrio litoreus (Prokaryotes > Bacteria > other Gammaproteobacteria > Enterovibrio)
The steps and any description are KEGG's general ones. This genome's genes are matched to them by orthology.
Only part of this genome's gene assignments is listed here.
Class: Metabolism > Glycan biosynthesis and metabolism

Lipopolysaccharide (LPS) is the major component of the outer membrane of Gram-negative bacteria consisting of three domains: a hydrophobic anchor called lipid A, a non-repeating core oligosaccharide (OS) and a repetitive glycan polymer called O-antigen or O-polysaccharide (O-PS). The enzymes for the biosynthesis of lipid A are well conserved among Gram-negative bacterial species. The core OS connecting lipid A with O-antigen is divided into inner and outer parts. Five core types, K-12 and R1-R4, are identified in Escherichia coli, with the common inner part composed of Kdo (ketodeoxyoctulosonic acid) and Hep (heptose) residues and the outer part made of various sugar residues. O-antigen is the most variable part used for serotyping of pathogenic Escherichia coli, where about 170 types are known. All three domains are involved in toxicity, pathogenicity, antimicrobial resistance and other activities.

KDO2-lipid A biosynthesis, Raetz pathway, LpxL-LpxM type (module M00060, complete in this genome)
1) UDP-N-acetyl-alpha-D-glucosamine => UDP-3-O-(3-hydroxytetradecanoyl)-N-acetylglucosamine. (3R)-3-Hydroxytetradecanoyl-[acyl-carrier protein] + UDP-N-acetyl-alpha-D-glucosamine <=> Acyl-carrier protein + UDP-3-O-(3-hydroxytetradecanoyl)-N-acetylglucosamine (R04567, EC 2.3.1.129). Catalysed by UDP-N-acetylglucosamine acyltransferase: lpxA (AB8599_12185).
2) UDP-3-O-(3-hydroxytetradecanoyl)-N-acetylglucosamine => UDP-3-O-(3-hydroxytetradecanoyl)-D-glucosamine. UDP-3-O-(3-hydroxytetradecanoyl)-N-acetylglucosamine + H2O <=> UDP-3-O-(3-hydroxytetradecanoyl)-D-glucosamine + Acetate (R04587, EC 3.5.1.108). Catalysed by UDP-3-O-[3-hydroxymyristoyl] N-acetylglucosamine deacetylase: lpxC (AB8599_13700).
3) UDP-3-O-(3-hydroxytetradecanoyl)-D-glucosamine => UDP-2,3-bis(3-hydroxytetradecanoyl)glucosamine. Reaction R04550.
4) UDP-2,3-bis(3-hydroxytetradecanoyl)glucosamine => Lipid X. Reaction R04549.
5) UDP-2,3-bis(3-hydroxytetradecanoyl)glucosamine + Lipid X => Lipid A disaccharide. UDP-2,3-bis(3-hydroxytetradecanoyl)glucosamine + Lipid X <=> UDP + Lipid A disaccharide (R04606, EC 2.4.1.182). Catalysed by lipid-A-disaccharide synthase: lpxB (AB8599_12180).
6) Lipid A disaccharide => 2,3,2'3'-Tetrakis(3-hydroxytetradecanoyl)-D-glucosaminyl-1,6-beta-D-glucosamine 1,4'-bisphosphate. ATP + Lipid A disaccharide <=> ADP + 2,3,2'3'-Tetrakis(3-hydroxytetradecanoyl)-D-glucosaminyl-1,6-beta-D-glucosamine 1,4'-bisphosphate (R04657, EC 2.7.1.130). Catalysed by tetraacyldisaccharide 4'-kinase: lpxK (AB8599_06640).
7) 2,3,2'3'-Tetrakis(3-hydroxytetradecanoyl)-D-glucosaminyl-1,6-beta-D-glucosamine 1,4'-bisphosphate => 3-Deoxy-D-manno-octulosonyl-lipid IV(A). 2,3,2'3'-Tetrakis(3-hydroxytetradecanoyl)-D-glucosaminyl-1,6-beta-D-glucosamine 1,4'-bisphosphate + CMP-3-deoxy-D-manno-octulosonate <=> 3-Deoxy-D-manno-octulosonyl-lipid IV(A) + CMP (R04658, EC 2.4.99.12). Catalysed by 3-deoxy-D-manno-octulosonic-acid transferase: waaA (AB8599_14990).
8) 3-Deoxy-D-manno-octulosonyl-lipid IV(A) => KDO2-lipid IVA. 3-Deoxy-D-manno-octulosonyl-lipid IV(A) + CMP-3-deoxy-D-manno-octulosonate <=> KDO2-lipid IVA + CMP (R05074, EC 2.4.99.13). Catalysed by 3-deoxy-D-manno-octulosonic-acid transferase: waaA.
9) KDO2-lipid IVA => Lauroyl-KDO2-lipid IV(A). Reaction R05146.
10) Lauroyl-KDO2-lipid IV(A) => KDO2-lipid A. Tetradecanoyl-[acp] + Lauroyl-KDO2-lipid IV(A) <=> KDO2-lipid A + Acyl-carrier protein (R05075, EC 2.3.1.243). Catalysed by lauroyl-Kdo2-lipid IVA myristoyltransferase: lpxM (AB8599_14935).

Further reactions
* (9Z)-Hexadec-9-enoyl-KDO2-lipid IV(A) => Palmitoleoyl-myristoyl-KDO2-lipid A. Tetradecanoyl-[acp] + (9Z)-Hexadec-9-enoyl-KDO2-lipid IV(A) <=> Palmitoleoyl-myristoyl-KDO2-lipid A + Acyl-carrier protein (R12197, EC 2.3.1.243). Catalysed by lauroyl-Kdo2-lipid IVA myristoyltransferase: lpxM.
* 3-Deoxy-D-manno-octulosonyl-lipid IV(A) + CMP-3-deoxy-D-manno-octulosonate <=> Di[3-deoxy-D-manno-octulosonyl]-lipid IV(A) + CMP (R06285, EC 2.4.99.13). Catalysed by 3-deoxy-D-manno-octulosonic-acid transferase: waaA.

Modules complete in this genome
* KDO2-lipid A biosynthesis, Raetz pathway, LpxL-LpxM type (M00060)
